EMBL GEMs Thermovibrio ammonificans HB 1: genome-scale metabolic model of Thermovibrio ammonificans HB 1
Built automatically with CarveMe from the RefSeq genome (Machado et al. 2018, PMID 30192979).

The model has 1088 reactions, 871 metabolites and 433 genes. Metabolites by compartment: cytosol 665, periplasm 123, extracellular space 83.
The model file names no subsystems; reactions are grouped by the subsystem or pathway that their identifiers have in BiGG, VMH, KEGG or MetaCyc, so a group may be only a fragment of its pathway.

Subsystems (reactions, genes):
- Cell Envelope Biosynthesis: 112, 29
- Glycerophospholipid metabolism: 110, 11
- Cofactor and Prosthetic Group Biosynthesis: 97, 75
- Exchange and demand reactions: 84, 0
- Nucleotide Salvage Pathway: 82, 40
- Transport, Inner Membrane: 76, 8
- Transport, Outer Membrane Porin: 38, 2
- Alternate Carbon Metabolism: 31, 26
- Lipopolysaccharide Biosynthesis / Recycling: 31, 21
- Membrane Lipid Metabolism: 28, 7
- Arginine and proline metabolism: 25, 21
- Purine and Pyrimidine Biosynthesis: 25, 24
- Transport: 23, 10
- Transport, extracellular: 20, 9
- Tyrosine, Tryptophan, and Phenylalanine Metabolism: 19, 20
- Murein Recycling: 17, 10
- Valine, leucine, and isoleucine metabolism: 15, 11
- Glycolysis / Gluconeogenesis: 15, 14
- Transport, Outer Membrane: 13, 3
- Threonine and Lysine Metabolism: 13, 13
- Cysteine Metabolism: 12, 12
- Reactions with no subsystem: 11, 10
- Inorganic Ion Transport and Metabolism: 11, 10
- Vitamins and Cofactor Biosynthesis: 11, 8
- Citric Acid Cycle: 9, 12
- Histidine metabolism: 9, 9
- Pyruvate metabolism: 8, 5
- Folate Metabolism: 8, 5
- Amino acids and related molecules: 8, 6
- Pentose phosphate pathway: 7, 6
- Amino Acid Metabolism: 6, 3
- Lysine metabolism: 6, 3
- Energy Metabolism: 6, 5
- 4 hydroxyphenylacetate catabolism: 5, 1
- Methionine Metabolism: 5, 7
- Alanine and Aspartate Metabolism: 5, 7
- Murein Biosynthesis: 5, 3
- Oxidative Phosphorylation: 4, 4
- Glycine and Serine Metabolism: 4, 2
- Nitrogen metabolism: 4, 1
- NAD Metabolism: 4, 2
- Nucleotide Metabolism: 3, 3
- Pyrimidine metabolism: 3, 3
- Fatty Acid Metabolism: 3, 0
- Glutamate metabolism: 3, 7
- Glycine, serine, alanine, and threonine metabolism: 3, 2
- Nucleotides: 2, 2
- Aromatic Compound degradation: 2, 0
- Membrane bioenergetics: 2, 1
- Riboflavin metabolism: 2, 2
- Fructose and mannose metabolism: 2, 2
- Wood Ljungadhl Pathway: 2, 3
- Central Metabolism: 2, 4
- Glyoxylate Metabolism: 2, 0
- Methylglyoxal Metabolism: 2, 1
- Tyrosine metabolism: 2, 1
- Biomass and maintenance functions: 2, 3
- Anaplerotic Reactions: 2, 4
- Nucleotides and nucleic acids: 2, 4
- Aminosugars metabolism: 1, 1
- Pyruvate Met: 1, 1
- Glycine, serine and threonine metabolism: 1, 0
- Coenzymes and prosthetic groups: 1, 1
- Other Amino Acid Metabolism: 1, 1
- Galactose metabolism: 1, 1
- Glyoxylate and dicarboxylate metabolism: 1, 1
- Calvin cycle/Pentose phosphate pathway: 1, 0
- Glutathione metabolism: 1, 1
- Butanoate metabolism: 1, 1
- Polyprenyl Metabolism: 1, 1
- Inositol phosphate metabolism: 1, 1
- Nicotinate and nicotinamide metabolism: 1, 1
- Other: 1, 0
- Sulfur metabolism: 1, 0
- TCA cycle: 1, 3
- Respiration: 1, 1
- Redox Metabolism: 1, 1
- Vitamin B6 metabolism: 1, 1
- Pyridoxine Metabolism: 1, 0
- Glycogen and sucrose metabolism: 1, 1
- Alanine, aspartate and glutamate metabolism: 1, 1
- Lipopolysaccharide biosynthesis: 1, 1
- Cofactor and Prosthetic Group Metabolism: 1, 3
- Thiamine metabolism: 1, 0

Biomass reaction Biomass reaction: 0.000215957 10-Formyltetrahydrofolate + 0.497466 L-Alanine + 0.000215957 S-Adenosyl-L-methionine + 0.286451 L-Arginine + 0.233442 L-Asparagine + 0.233442 L-Aspartate + 52.4155 ATP + 0.00504062 Calcium + 0.00504062 Chloride + 0.000557809 Coenzyme A + 9.68419e-05 Co2+ + 0.129292 CTP + 0.000686609 Cu2+ + 0.0886878 L-Cysteine + 0.0253397 DATP + 0.0261638 DCTP + 0.0261638 DGTP + 0.0253397 DTTP + 0.000215957 Flavin adenine dinucleotide oxidized + 0.00650293 Fe2+ + 0.00756142 Fe3+ + 0.254849 L-Glutamine + 0.254849 L-Glutamate + 0.59329 Glycine + 0.208303 GTP + 47.0666 H2O + 0.0917461 L-Histidine + 0.281354 L-Isoleucine + 0.189029 Potassium + 0.436303 L-Leucine + 0.332324 L-Lysine + 0.148832 L-Methionine + 0.00840103 Magnesium + 0.000215957 5,10-Methylenetetrahydrofolate + 0.000669178 Mn2+ + 9.68419e-05 Menaquinol 8 + 0.00177318 Nicotinamide adenine dinucleotide + 0.000432883 Nicotinamide adenine dinucleotide phosphate + 0.179414 L-Phenylalanine + 0.214074 L-Proline + 0.000215957 Pyridoxal 5'-phosphate + 0.000215957 Riboflavin + 0.208977 L-Serine + 0.004201 Sulfate + 0.000215957 5,6,7,8-Tetrahydrofolate + 0.000215957 Thiamine diphosphate + 0.245675 L-Threonine + 0.0550478 L-Tryptophan + 0.133541 L-Tyrosine + 0.0968419 Undecaprenyl-diphospho-N-acetylmuramoyl-(N-acetylglucosamine)-L-ala-D-glu-meso-2,6-diaminopimeloyl-D-ala-D-ala + 0.139553 UTP + 0.409798 L-Valine + 0.000330231 Zinc => 52.2462 ADP + 52.2462 H+ + 52.242 Phosphate + 0.749462 Diphosphate